IMP biosynthesis via de novo pathway in Pseudohalioglobus lutimaris

Class: Purine metabolism. Proteins placed by automatic annotation (unreviewed entries).

Sub-pathway: IMP from 5-formamido-1-(5-phospho-D-ribosyl)imidazole-4-carboxamide
Step 1 of 1: IMP cyclohydrolase (EC 3.5.4.10); phosphoribosylaminoimidazolecarboxamide formyltransferase (EC 2.1.2.3). Genes: purH (C0039_13645, A0A2N5X160)
  IMP + H2O = 5-formamido-1-(5-phospho-D-ribosyl)imidazole-4-carboxamide [RHEA:18445]
  (6R)-10-formyltetrahydrofolate + 5-amino-1-(5-phospho-beta-D-ribosyl)imidazole-4-carboxamide = 5-formamido-1-(5-phospho-D-ribosyl)imidazole-4-carboxamide + (6S)-5,6,7,8-tetrahydrofolate [RHEA:22192]

Sub-pathway: N(1)-(5-phospho-D-ribosyl)glycinamide from 5-phospho-alpha-D-ribose 1-diphosphate
Step 1 of 2: amidophosphoribosyltransferase (EC 2.4.2.14). Genes: purF (C0039_07830, A0A2N5X4M4)
  5-phospho-beta-D-ribosylamine + L-glutamate + diphosphate = 5-phospho-alpha-D-ribose 1-diphosphate + L-glutamine + H2O [RHEA:14905]
Step 2 of 2: phosphoribosylamine--glycine ligase (EC 6.3.4.13). Genes: purD (C0039_13640, A0A2N5X154)
  5-phospho-beta-D-ribosylamine + glycine + ATP = N(1)-(5-phospho-beta-D-ribosyl)glycinamide + ADP + phosphate + H(+) [RHEA:17453]

Sub-pathway: N(2)-formyl-N(1)-(5-phospho-D-ribosyl)glycinamide from N(1)-(5-phospho-D-ribosyl)glycinamide (10-formyl THF route)
Step 1 of 1: phosphoribosylglycinamide formyltransferase 1 (EC 2.1.2.2). Genes: purN (C0039_20205, A0A2N5WWX1)
  N(1)-(5-phospho-beta-D-ribosyl)glycinamide + (6R)-10-formyltetrahydrofolate = N(2)-formyl-N(1)-(5-phospho-beta-D-ribosyl)glycinamide + (6S)-5,6,7,8-tetrahydrofolate + H(+) [RHEA:15053]

Sub-pathway: N(2)-formyl-N(1)-(5-phospho-D-ribosyl)glycinamide from N(1)-(5-phospho-D-ribosyl)glycinamide (formate route)
Step 1 of 1: phosphoribosylglycinamide formyltransferase 2 (EC 6.3.1.21). Genes: purT (C0039_18550, A0A2N5WY13)
  N(1)-(5-phospho-beta-D-ribosyl)glycinamide + formate + ATP = N(2)-formyl-N(1)-(5-phospho-beta-D-ribosyl)glycinamide + ADP + phosphate + H(+) [RHEA:24829]

Sub-pathway: 5-amino-1-(5-phospho-D-ribosyl)imidazole from N(2)-formyl-N(1)-(5-phospho-D-ribosyl)glycinamide
Step 1 of 2: phosphoribosylformylglycinamidine synthase (EC 6.3.5.3). Genes: purL (C0039_03210, A0A2N5X6W5)
  N(2)-formyl-N(1)-(5-phospho-beta-D-ribosyl)glycinamide + L-glutamine + ATP + H2O = 2-formamido-N(1)-(5-O-phospho-beta-D-ribosyl)acetamidine + L-glutamate + ADP + phosphate + H(+) [RHEA:17129]
Step 2 of 2: phosphoribosylformylglycinamidine cyclo-ligase (EC 6.3.3.1). Genes: purM (C0039_20200, A0A2N5WWW3)
  2-formamido-N(1)-(5-O-phospho-beta-D-ribosyl)acetamidine + ATP = 5-amino-1-(5-phospho-beta-D-ribosyl)imidazole + ADP + phosphate + H(+) [RHEA:23032]

Sub-pathway: 5-amino-1-(5-phospho-D-ribosyl)imidazole-4-carboxylate from 5-amino-1-(5-phospho-D-ribosyl)imidazole (N5-CAIR route)
Step 1 of 2: 5-(carboxyamino)imidazole ribonucleotide synthase (EC 6.3.4.18). Genes: purK (C0039_00960, A0A2N5X8B6)
  5-amino-1-(5-phospho-beta-D-ribosyl)imidazole + hydrogencarbonate + ATP = 5-carboxyamino-1-(5-phospho-D-ribosyl)imidazole + ADP + phosphate + 2 H(+) [RHEA:19317]
Step 2 of 2: 5-(carboxyamino)imidazole ribonucleotide mutase (EC 5.4.99.18). Genes: purE (C0039_00955, A0A2N5X931)
  5-carboxyamino-1-(5-phospho-D-ribosyl)imidazole + H(+) = 5-amino-1-(5-phospho-D-ribosyl)imidazole-4-carboxylate [RHEA:13193]

Sub-pathway: 5-amino-1-(5-phospho-D-ribosyl)imidazole-4-carboxamide from 5-amino-1-(5-phospho-D-ribosyl)imidazole-4-carboxylate
Step 1 of 2: phosphoribosylaminoimidazolesuccinocarboxamide synthase (EC 6.3.2.6). Genes: purC (C0039_17775, A0A2N5WYK1)
  5-amino-1-(5-phospho-D-ribosyl)imidazole-4-carboxylate + L-aspartate + ATP = (2S)-2-[5-amino-1-(5-phospho-beta-D-ribosyl)imidazole-4-carboxamido]succinate + ADP + phosphate + 2 H(+) [RHEA:22628]
Step 2 of 2: adenylosuccinate lyase (EC 4.3.2.2). Genes: C0039_19570 (A0A2N5WXB3)
  (2S)-2-[5-amino-1-(5-phospho-beta-D-ribosyl)imidazole-4-carboxamido]succinate = 5-amino-1-(5-phospho-beta-D-ribosyl)imidazole-4-carboxamide + fumarate [RHEA:23920]
  N(6)-(1,2-dicarboxyethyl)-AMP = fumarate + AMP [RHEA:16853]

Sub-pathway: formate from 10-formyl-5,6,7,8-tetrahydrofolate
Step 1 of 1: formyltetrahydrofolate deformylase (EC 3.5.1.10). Genes: purU (C0039_02915, A0A2N5X6R6)
  (6R)-10-formyltetrahydrofolate + H2O = (6S)-5,6,7,8-tetrahydrofolate + formate + H(+) [RHEA:19833]
